Organism: Kocuria soli. Proteins placed by automatic annotation (unreviewed entries).

Sub-pathway: D-glyceraldehyde 3-phosphate and beta-D-fructose 6-phosphate from D-ribose 5-phosphate and D-xylulose 5-phosphate (non-oxidative stage)
Step 2 of 3: transaldolase (EC 2.2.1.2). Genes: tal (EDL96_05545, A0A3N4AD24)
  D-sedoheptulose 7-phosphate + D-glyceraldehyde 3-phosphate = D-erythrose 4-phosphate + beta-D-fructose 6-phosphate [RHEA:17053]

Sub-pathway: D-ribulose 5-phosphate from D-glucose 6-phosphate (oxidative stage)
Step 1 of 3: glucose-6-phosphate dehydrogenase (NADP(+)) (EC 1.1.1.49); glucose-6-phosphate dehydrogenase [NAD(P)(+)] (EC 1.1.1.363). Genes: zwf (EDL96_05555, A0A3N3ZRC6)
  D-glucose 6-phosphate + NADP(+) = 6-phospho-D-glucono-1,5-lactone + NADPH + H(+) [RHEA:15841]
Step 2 of 3: 6-phosphogluconolactonase (EC 3.1.1.31). Genes: pgl (EDL96_05565, A0A3N3ZUY3)
  6-phospho-D-glucono-1,5-lactone + H2O = 6-phospho-D-gluconate + H(+) [RHEA:12556]
Step 3 of 3: phosphogluconate dehydrogenase (NADP(+)-dependent, decarboxylating) (EC 1.1.1.44). Genes: gndA (EDL96_12130, A0A3N3ZME5)
  6-phospho-D-gluconate + NADP(+) = D-ribulose 5-phosphate + CO2 + NADPH [RHEA:10116]

Pathway: pentose phosphate pathway (carbohydrate degradation) in Kocuria soli.
